Fatty acid beta-oxidation in Azoarcus olearius

Class: Lipid metabolism. Proteins placed by automatic annotation (unreviewed entries).

Member: long-chain-acyl-CoA dehydrogenase (EC 1.3.8.8); medium-chain acyl-CoA dehydrogenase (EC 1.3.8.7). Genes: fadE (azo0463, A1K2M5)
  a long-chain 2,3-saturated fatty acyl-CoA + oxidized [electron-transfer flavoprotein] + H(+) = a long-chain (2E)-enoyl-CoA + reduced [electron-transfer flavoprotein] [RHEA:17721]
  a medium-chain 2,3-saturated fatty acyl-CoA + oxidized [electron-transfer flavoprotein] + H(+) = a medium-chain (2E)-enoyl-CoA + reduced [electron-transfer flavoprotein] [RHEA:14477]
Member: 3-hydroxyacyl-CoA dehydrogenase (EC 1.1.1.35). Genes: fadB1 (azo0465, A1K2M7), fadB2 (azo0468, A1K2N0)
  a (3S)-3-hydroxyacyl-CoA + NAD(+) = a 3-oxoacyl-CoA + NADH + H(+) [RHEA:22432]
